# Folate biosynthesis - Asticcacaulis excentricus
KEGG pathway aex00790
Organism: Asticcacaulis excentricus (Prokaryotes > Bacteria > Alphaproteobacteria > Asticcacaulis)
Genes are placed on KEGG's reference pathway by orthology. The organism may not use every step.
Class: Metabolism > Metabolism of cofactors and vitamins

Tetrahydrofolate biosynthesis, GTP => THF (module M00126, complete in this genome):
1) GTP => Formamidopyrimidine nucleoside triphosphate. GTP + H2O <=> Formamidopyrimidine nucleoside triphosphate (R00428, EC 3.5.4.16). Catalysed by GTP cyclohydrolase IA: Astex_1764.
2) Formamidopyrimidine nucleoside triphosphate => 2,5-Diaminopyrimidine nucleoside triphosphate. Formamidopyrimidine nucleoside triphosphate + H2O <=> 2,5-Diaminopyrimidine nucleoside triphosphate + Formate (R05046, EC 3.5.4.16). Catalysed by GTP cyclohydrolase IA: Astex_1764.
3) 2,5-Diaminopyrimidine nucleoside triphosphate <=> 2,5-Diamino-6-(5'-triphosphoryl-3',4'-trihydroxy-2'-oxopentyl)-amino-4-oxopyrimidine (R05048, EC 3.5.4.16). Catalysed by GTP cyclohydrolase IA: Astex_1764.
4) 2,5-Diamino-6-(5'-triphosphoryl-3',4'-trihydroxy-2'-oxopentyl)-amino-4-oxopyrimidine => 7,8-Dihydroneopterin 3'-triphosphate. 7,8-Dihydroneopterin 3'-triphosphate + H2O <=> 2,5-Diamino-6-(5'-triphosphoryl-3',4'-trihydroxy-2'-oxopentyl)-amino-4-oxopyrimidine (R04639, EC 3.5.4.16). Catalysed by GTP cyclohydrolase IA: Astex_1764.
5) 7,8-Dihydroneopterin 3'-triphosphate => Dihydroneopterin phosphate. Reaction R04638. No gene is listed for this step.
6) Dihydroneopterin phosphate => 7,8-Dihydroneopterin. Reaction R04621. No gene is listed for this step.
- Alternative to steps 5-6: 7,8-Dihydroneopterin 3'-triphosphate => 7,8-Dihydroneopterin. 7,8-Dihydroneopterin 3'-triphosphate + 3 H2O <=> 7,8-Dihydroneopterin + 3 Orthophosphate (R04620, EC 3.1.3.1). Catalysed by alkaline phosphatase: Astex_0376, Astex_3526; alkaline phosphatase D: Astex_0541, Astex_0791, Astex_1033.
7) 7,8-Dihydroneopterin => 6-(Hydroxymethyl)-7,8-dihydropterin. 7,8-Dihydroneopterin <=> Glycolaldehyde + 6-(Hydroxymethyl)-7,8-dihydropterin (R03504, EC 4.1.2.25). Catalysed by 7,8-dihydroneopterin aldolase/epimerase/oxygenase: Astex_0676.
8) 6-(Hydroxymethyl)-7,8-dihydropterin => 6-Hydroxymethyl-7,8-dihydropterin diphosphate. ATP + 6-(Hydroxymethyl)-7,8-dihydropterin <=> AMP + 6-Hydroxymethyl-7,8-dihydropterin diphosphate (R03503, EC 2.7.6.3). Catalysed by 2-amino-4-hydroxy-6-hydroxymethyldihydropteridine diphosphokinase: Astex_2969.
9) From the product of step 7: 6-(Hydroxymethyl)-7,8-dihydropterin => Dihydropteroate. 6-(Hydroxymethyl)-7,8-dihydropterin + 4-Aminobenzoate <=> Dihydropteroate + H2O (R03066, EC 2.5.1.15). Catalysed by dihydropteroate synthase: Astex_1779.
10) From the product of step 8: 6-Hydroxymethyl-7,8-dihydropterin diphosphate => Dihydropteroate. 6-Hydroxymethyl-7,8-dihydropterin diphosphate + 4-Aminobenzoate <=> Diphosphate + Dihydropteroate (R03067, EC 2.5.1.15). Catalysed by dihydropteroate synthase: Astex_1779.
11) Dihydropteroate => Dihydrofolate. ATP + Dihydropteroate + L-Glutamate <=> ADP + Orthophosphate + Dihydrofolate (R02237, EC 6.3.2.12, 6.3.2.17). Catalysed by dihydrofolate synthase / folylpolyglutamate synthase: Astex_2356.
12) Dihydrofolate <=> Tetrahydrofolate. Tetrahydrofolate + NAD+ <=> Dihydrofolate + NADH + H+ (R00936, EC 1.5.1.3). Catalysed by dihydrofolate reductase: Astex_1733. Alternatively: Tetrahydrofolate + NADP+ <=> Dihydrofolate + NADPH + H+ (R00939, EC 1.5.1.3). Catalysed by dihydrofolate reductase: Astex_1733.

PreQ1 biosynthesis, GTP => 7-Aminomethyl-7-deazaguanine (module M00988, complete in this genome):
1) GTP => Formamidopyrimidine nucleoside triphosphate. Reaction R00428 (Astex_1764), as in step 1 of module M00126.
2) Formamidopyrimidine nucleoside triphosphate => 2,5-Diaminopyrimidine nucleoside triphosphate. Reaction R05046 (Astex_1764), as in step 2 of module M00126.
3) 2,5-Diaminopyrimidine nucleoside triphosphate => 2,5-Diamino-6-(5'-triphosphoryl-3',4'-trihydroxy-2'-oxopentyl)-amino-4-oxopyrimidine. Reaction R05048 (Astex_1764), as in step 3 of module M00126.
4) 2,5-Diamino-6-(5'-triphosphoryl-3',4'-trihydroxy-2'-oxopentyl)-amino-4-oxopyrimidine => 7,8-Dihydroneopterin 3'-triphosphate. Reaction R04639 (Astex_1764), as in step 4 of module M00126.
5) 7,8-Dihydroneopterin 3'-triphosphate => 6-Carboxy-5,6,7,8-tetrahydropterin. 7,8-Dihydroneopterin 3'-triphosphate + H2O <=> 6-Carboxy-5,6,7,8-tetrahydropterin + Acetaldehyde + Triphosphate (R09959, EC 4.1.2.50). Catalysed by 6-pyruvoyltetrahydropterin/6-carboxytetrahydropterin synthase: Astex_0677.
6) 6-Carboxy-5,6,7,8-tetrahydropterin => 7-Carboxy-7-carbaguanine. 6-Carboxy-5,6,7,8-tetrahydropterin <=> 7-Carboxy-7-carbaguanine + Ammonia (R10002, EC 4.3.99.3). Catalysed by 7-carboxy-7-deazaguanine synthase: Astex_2635.
7) 7-Carboxy-7-carbaguanine => 7-Cyano-7-carbaguanine. 2 ATP + Ammonia + 7-Carboxy-7-carbaguanine <=> 2 AMP + 2 Diphosphate + 7-Cyano-7-carbaguanine (R09978, EC 6.3.4.20). Catalysed by 7-cyano-7-deazaguanine synthase: Astex_2634.
8) 7-Cyano-7-carbaguanine => 7-Aminomethyl-7-carbaguanine. 7-Aminomethyl-7-carbaguanine + 2 NADP+ <=> 7-Cyano-7-carbaguanine + 2 NADPH + 2 H+ (R07605, EC 1.7.1.13). Catalysed by 7-cyano-7-deazaguanine reductase: Astex_1838.

Molybdenum cofactor biosynthesis, GTP => molybdenum cofactor (module M00880, complete in this genome):
1) GTP => (8S)-3',8-Cyclo-7,8-dihydroguanosine 5'-triphosphate. GTP + S-Adenosyl-L-methionine + Reduced acceptor <=> (8S)-3',8-Cyclo-7,8-dihydroguanosine 5'-triphosphate + 5'-Deoxyadenosine + L-Methionine + Acceptor (R09394, EC 4.1.99.22). Catalysed by GTP 3',8-cyclase: Astex_0389.
2) (8S)-3',8-Cyclo-7,8-dihydroguanosine 5'-triphosphate => Precursor Z. (8S)-3',8-Cyclo-7,8-dihydroguanosine 5'-triphosphate + H2O <=> Precursor Z + Diphosphate (R11372, EC 4.6.1.17). Catalysed by cyclic pyranopterin monophosphate synthase: Astex_0929.
3) Precursor Z => Molybdopterin. Precursor Z + 2 Thiocarboxy-[sulfur-carrier protein] <=> Molybdopterin + 2 Sulfur-carrier protein (R09395, EC 2.8.1.12). Catalysed by molybdopterin synthase catalytic subunit: Astex_0928.
4) Molybdopterin => Adenylated molybdopterin. ATP + Molybdopterin <=> Diphosphate + Adenylated molybdopterin (R09726, EC 2.7.7.75). Catalysed by molybdopterin adenylyltransferase: Astex_0388.
5) Adenylated molybdopterin => Molybdoenzyme molybdenum cofactor. Adenylated molybdopterin + Molybdate <=> Molybdoenzyme molybdenum cofactor + AMP + H2O (R09735, EC 2.10.1.1). Catalysed by molybdopterin molybdotransferase: Astex_0387.

Further reactions:
- GTP => 2,5-Diamino-6-(5-phospho-D-ribosylamino)pyrimidin-4(3H)-one. GTP + 4 H2O <=> Formate + 2,5-Diamino-6-(5-phospho-D-ribosylamino)pyrimidin-4(3H)-one + 2 Orthophosphate (R00425, EC 3.5.4.25). Catalysed by 3,4-dihydroxy 2-butanone 4-phosphate synthase / GTP cyclohydrolase II: Astex_2939.
- 7,8-Dihydroneopterin 3'-triphosphate => 6-Pyruvoyltetrahydropterin. 7,8-Dihydroneopterin 3'-triphosphate <=> 6-Pyruvoyltetrahydropterin + Triphosphate (R04286, EC 4.2.3.12). Catalysed by 6-pyruvoyltetrahydropterin/6-carboxytetrahydropterin synthase: Astex_0677.
- 7,8-Dihydroneopterin => 7,8-Dihydroxanthopterin. 7,8-Dihydroneopterin + Oxygen <=> 7,8-Dihydroxanthopterin + Formate + Glycolaldehyde (R11037, EC 1.13.11.81). Catalysed by 7,8-dihydroneopterin aldolase/epimerase/oxygenase: Astex_0676.
- 7,8-Dihydroneopterin <=> 7,8-Dihydromonapterin (R11073, EC 5.1.99.8). Catalysed by 7,8-dihydroneopterin aldolase/epimerase/oxygenase: Astex_0676.
- Dihydrofolate <=> Folate. Dihydrofolate + NAD+ <=> Folate + NADH + H+ (R02235, EC 1.5.1.3). Catalysed by dihydrofolate reductase: Astex_1733.
- Folate => Tetrahydrofolate. Tetrahydrofolate + 2 NAD+ <=> Folate + 2 NADH + 2 H+ (R00937, EC 1.5.1.3). Catalysed by dihydrofolate reductase: Astex_1733.
- Tetrahydrofolate <=> THF-L-glutamate. ATP + Tetrahydrofolate + L-Glutamate <=> ADP + Orthophosphate + THF-L-glutamate (R00942, EC 6.3.2.17). Catalysed by dihydrofolate synthase / folylpolyglutamate synthase: Astex_2356.
- Folate => Tetrahydrofolate. Tetrahydrofolate + 2 NADP+ <=> Folate + 2 NADPH + 2 H+ (R00940, EC 1.5.1.3). Catalysed by dihydrofolate reductase: Astex_1733.
- Dihydrofolate <=> Folate. Dihydrofolate + NADP+ <=> Folate + NADPH + H+ (R02236, EC 1.5.1.3). Catalysed by dihydrofolate reductase: Astex_1733.
- Tetrahydrobiopterin => 4a-Hydroxytetrahydrobiopterin. L-Phenylalanine + Tetrahydrobiopterin + Oxygen <=> L-Tyrosine + 4a-Hydroxytetrahydrobiopterin (R07211, EC 1.14.16.1). Catalysed by phenylalanine-4-hydroxylase: Astex_0687.
- 4a-Hydroxytetrahydrobiopterin => Dihydrobiopterin. 4a-Hydroxytetrahydrobiopterin <=> Dihydrobiopterin + H2O (R04734, EC 4.2.1.96). Catalysed by 4a-hydroxytetrahydrobiopterin dehydratase: Astex_0686.
- 7,8-Dihydrobiopterin => Tetrahydrobiopterin. Tetrahydrobiopterin + NADP+ <=> 7,8-Dihydrobiopterin + NADPH + H+ (R11765, EC 1.5.1.3). Catalysed by dihydrofolate reductase: Astex_1733.
- Molybdoenzyme molybdenum cofactor => Guanylyl molybdenum cofactor. Molybdoenzyme molybdenum cofactor + GTP <=> Guanylyl molybdenum cofactor + Diphosphate (R11581, EC 2.7.7.77). Catalysed by molybdenum cofactor guanylyltransferase: Astex_0639.
- Molybdoenzyme molybdenum cofactor => Cytidylyl molybdenum cofactor. Molybdoenzyme molybdenum cofactor + CTP <=> Cytidylyl molybdenum cofactor + Diphosphate (R11582, EC 2.7.7.76). Catalysed by molybdenum cofactor cytidylyltransferase: Astex_3287.
- Chorismate => 4-Amino-4-deoxychorismate. Chorismate + L-Glutamine <=> 4-Amino-4-deoxychorismate + L-Glutamate (R01716, EC 2.6.1.85). Catalysed by para-aminobenzoate synthetase component I: Astex_0431.
- THF-polyglutamate <=> THF-polyglutamate. ATP + THF-polyglutamate(n) + L-Glutamate <=> ADP + Orthophosphate + THF-polyglutamate(n+1) (R04241, EC 6.3.2.17). Catalysed by dihydrofolate synthase / folylpolyglutamate synthase: Astex_2356.

Modules complete in this genome:
- Tetrahydrofolate biosynthesis, GTP => THF (M00126)
- Molybdenum cofactor biosynthesis, GTP => molybdenum cofactor (M00880)
- PreQ1 biosynthesis, GTP => 7-Aminomethyl-7-deazaguanine (M00988)
